Organism: Mus musculus (translated from human by orthology)
Evidence: text mining, prediction, high-throughput screens or automatic expansion of pathway diagrams; not curated as such by hand

Text-mined or predicted regulation:
1. Transcription factors without a cited paper, each regulates transcription of [this gene product]: Ctcf, Egr1, Stat1, Znf263 [PAZAR, DoRothEA confidence D]

Target: Mas1
Identifier: P30554
Protein name: Proto-oncogene Mas